Tetrahydrofolate interconversion in Aeribacillus pallidus

Class: One-carbon metabolism. Proteins placed by automatic annotation (unreviewed entries).

Member: glycine hydroxymethyltransferase (EC 2.1.2.1). Genes: glyA (AZI98_14730, A0A161ZQU7)
  (6R)-5,10-methylene-5,6,7,8-tetrahydrofolate + glycine + H2O = (6S)-5,6,7,8-tetrahydrofolate + L-serine [RHEA:15481]
Member: methylenetetrahydrofolate dehydrogenase (NADP(+)) (EC 1.5.1.5); methenyltetrahydrofolate cyclohydrolase (EC 3.5.4.9). Genes: folD (AZI98_09950, A0A161ZT84)
  (6R)-5,10-methylene-5,6,7,8-tetrahydrofolate + NADP(+) = (6R)-5,10-methenyltetrahydrofolate + NADPH [RHEA:22812]
  (6R)-5,10-methenyltetrahydrofolate + H2O = (6R)-10-formyltetrahydrofolate + H(+) [RHEA:23700]
Other members. Genes: AZI98_04100 (A0A165YQ71)
